Organism: Trifolium pratense
Source: MapMan bin assignment (PLAZA 5.0)

P4-type ATPase component (14):
TPR.G12216, TPR.G2276, TPR.G24804, TPR.G25493, TPR.G2666, TPR.G26748, TPR.G28077, TPR.G2808, TPR.G31004, TPR.G31253, TPR.G35750, TPR.G6498, TPR.G6556, TPR.G7890

Regulatory component (7):
TPR.G37139, TPR.G30650, TPR.G30660, TPR.G28186, TPR.G9408, TPR.G28433, TPR.G31224

MapMan bin: Lipid metabolism > lipid trafficking > endoplasmic reticulum-plastid lipid transfer > phospholipid transverse translocation > ALA-ALIS flippase complex
Identifier: 5.8.2.1.1
Parent bin: Lipid metabolism > lipid trafficking > endoplasmic reticulum-plastid lipid transfer > phospholipid transverse translocation
Child terms with annotated genes: Lipid metabolism > lipid trafficking > endoplasmic reticulum-plastid lipid transfer > phospholipid transverse translocation > ALA-ALIS flippase complex > P4-type ATPase component ALA (14); Lipid metabolism > lipid trafficking > endoplasmic reticulum-plastid lipid transfer > phospholipid transverse translocation > ALA-ALIS flippase complex > regulatory component ALIS (7)
